Organism: Tsukamurella paurometabola DSM 20162, genome GCF_000092225.1 (Actinomycetota); 2 of 12 orthologous groups of one pathway present.

- RlmN, 23S rRNA A2503 and tRNA A37 adenine C2-methylase RlmN (COG0820; EC 2.1.1.192): TPAU_RS08420 (WP_013126325.1, 371 aa)
- RluA, 23S rRNA- or tRNA-specific pseudouridine synthase RluA (COG0564; EC 5.4.99.28;EC 5.4.99.29): TPAU_RS13140 (WP_013127245.1, 308 aa), TPAU_RS20055 (WP_013128573.1, 305 aa)
Not found in this genome: RlmE (COG0293), RlmF (COG3129), RlmH (COG1576), RlmJ (COG2961), RlmK (COG1092), RlmL (COG0116), RlmM (COG2933), RlhA (COG0826), MrnC (COG1939), YhaM (COG3481)

Pathway or system: 23S rRNA modification.
